Rnf8
Organism: Mus musculus (translated from human by orthology)
Identifier: Q8VC56
Protein name: E3 ubiquitin-protein ligase RNF8

Regulation collected from pathway and interaction resources:
Ube2n (Ubiquitin-conjugating enzyme E2 N) activates Rnf8 [HINT, Lit-BM-17, Wang; PMID 16215985, 18678647, 22589545, 22814251, 25909880, 26285145, 26903517, 27909234, 28244869, 29523790, 31048496, 31792955, 19549727, 20023648, 21911360, 23255131, 24732096]
Mdc1 activates Rnf8 [BioGRID, HINT, HPRD, IntAct, Lit-BM-17, SIGNOR, SPIKE, Wang; PMID 18001825, 18001824, 18006705, 24240613, 25512560, 18678647, 18082599]
Herc2 (E3 ubiquitin-protein ligase HERC2) activates Rnf8 [HINT, Lit-BM-17, SPIKE; PMID 22814251, 26503038, 20023648, 22508508, 25305019]
Chd4 (ATP-dependent chromatin remodeler CHD4) represses transcription of Rnf8 [TRRUST; PMID 22531782]
Foxp3 (Forkhead box protein P3) regulates transcription of Rnf8 [HTRIdb; PMID 20554955]
Binding partners, no direction known: Ccdc85b [HPRD, SPIKE; PMID 16189514]; Cep44 [HPRD, HuRI, IntAct, SPIKE; PMID 16189514, 32296183]; Exosc2 [HPRD, SPIKE; PMID 15231747, 17145710]; H2bc3 [BioGRID, HINT; PMID 28552346, 33710666]; Mad1l1 [HuRI, IntAct; PMID 25416956, 31515488, 32296183]; Nbn [HINT, Wang; PMID 23115235, 26869104]; Pnma2 [HuRI, IntAct; PMID 21516116, 25416956, 32296183]; Rnf8 [HINT, HuRI, IntAct; PMID 11322894, 22266820, 22589545, 22980979, 26903517, 28525740, 32296183]; Septin3 [HuRI, IntAct; PMID 25416956, 31515488, 32296183]; Tmem79 [HuRI, IntAct; PMID 25416956, 31515488, 32296183]; Ube2d2 [HuRI, IntAct, SPIKE; PMID 19690564, 32296183]; Ube2d3 [BioGRID, HINT; PMID 23233665, 18948756, 22373579, 28244869]; Ube2e1 [HPRD, Lit-BM-17, SPIKE; PMID 11322894, 20023648]; Ube2e2 [HPRD, Lit-BM-17, SPIKE; PMID 11322894, 20023648, 21911360]; Ube2e3 [HPRD, Lit-BM-17, SPIKE; PMID 11322894, 16713569]; Wasl [HuRI, IntAct; PMID 21516116, 25416956, 31515488, 32296183]